AGORA2 Hafnia alvei ERR2221402: NAD metabolism
Organism: Hafnia alvei ERR2221402
19 reactions and 17 genes.
Reactions are grouped by the subsystem they have in other AGORA2 strains.

reaction | equation | compartment | EC | gene rule | PMID
L-aspartate oxidase | L-aspartate + Water + O2 → Hydrogen peroxide + Ammonium + Oxaloacetate | cytoplasm | 1.4.3.16 | ERR2221402.contigs.RAST.CDS.3428 | -
L-aspartate oxidase | L-aspartate + Fumarate → proton + Iminoaspartate + Succinate | cytoplasm | 1.4.3.16 | - | -
quinolinate synthase | Dihydroxyacetone phosphate + Iminoaspartate → 2 Water + hydrogenphosphate + quinolinate(2-) | cytoplasm | 4.1.99.- | ERR2221402.contigs.RAST.CDS.3632 | -
Nicotinate-Nucleotide Diphosphorylase (Carboxylating) | 2 proton + 5-Phospho-alpha-D-ribose 1-diphosphate + quinolinate(2-) → Carbon dioxide + Nicotinate D-ribonucleotide + Diphosphate | cytoplasm | 2.4.2.19 | ERR2221402.contigs.RAST.CDS.846 | -
Nicotinate-Nucleotide Adenylyltransferase | ATP + proton + Nicotinate D-ribonucleotide → Deamino-NAD+ + Diphosphate | cytoplasm | 2.7.7.1, 2.7.7.18 | ERR2221402.contigs.RAST.CDS.3554 | -
NAD synthase (nh3) | ATP + Deamino-NAD+ + Ammonium → AMP + proton + Nicotinamide adenine dinucleotide + Diphosphate | cytoplasm | 6.3.1.5, 6.3.5.1 | ERR2221402.contigs.RAST.CDS.3023 | -
NAD Synthase (Glutamine-Hydrolysing) | ATP + Deamino-NAD+ + L-glutamine + Water → AMP + L-glutamate + proton + Nicotinamide adenine dinucleotide + Diphosphate | cytoplasm | 6.3.5.1 | ERR2221402.contigs.RAST.CDS.3023 | -
Nicotinate-nucleotide dimethylbenzimidazole phosphoribosyltransferase | 5,6-Dimethylbenzimidazole + Nicotinate D-ribonucleotide → N1-(5-Phospho-alpha-D-ribosyl)-5,6-dimethylbenzimidazole + proton + Nicotinate | cytoplasm | 2.4.2.21 | ERR2221402.contigs.RAST.CDS.3379 | -
NAPRTase | proton + Nicotinate + 5-Phospho-alpha-D-ribose 1-diphosphate → Nicotinate D-ribonucleotide + Diphosphate | cytoplasm | 2.4.2.11 | ERR2221402.contigs.RAST.CDS.1971 | -
Nicotinate D-Ribonucleotide Phosphohydrolase | Water + Nicotinate D-ribonucleotide → Nicotinate D-ribonucleoside + hydrogenphosphate | cytoplasm | 3.1.3.-, 3.1.3.5 | ERR2221402.contigs.RAST.CDS.3274 | -
nucleotide phosphatase | proton + Nicotinate + alpha-D-Ribose 1-phosphate ⇌ Nicotinate D-ribonucleoside + hydrogenphosphate | cytoplasm | 2.4.2.1 | ERR2221402.contigs.RAST.CDS.3990 or ERR2221402.contigs.RAST.CDS.1848 or ERR2221402.contigs.RAST.CDS.4319 | -
L-aspartate oxidase | L-aspartate + O2 → Hydrogen peroxide + proton + Iminoaspartate | cytoplasm | 1.4.3.16 | ERR2221402.contigs.RAST.CDS.3428 | -
NAD Kinase | ATP + Nicotinamide adenine dinucleotide → ADP + proton + Nicotinamide adenine dinucleotide phosphate | cytoplasm | 2.7.1.23 | ERR2221402.contigs.RAST.CDS.3421 | -
NAD kinase (dTTP) | dTTP + Nicotinamide adenine dinucleotide → dTDP + proton + Nicotinamide adenine dinucleotide phosphate | cytoplasm | 2.7.1.23 | ERR2221402.contigs.RAST.CDS.3421 | -
nicotinamide-nucleotide adenylyltransferase | ATP + proton + NMN → Nicotinamide adenine dinucleotide + Diphosphate | cytoplasm | 2.7.7.1, 2.7.7.18 | ERR2221402.contigs.RAST.CDS.2718 | -
NMN phosphatase | ADP + proton + NMN → ATP + N-Ribosylnicotinamide | cytoplasm | 3.1.3.2 | ERR2221402.contigs.RAST.CDS.2718 | -
Purine-Nucleoside Phosphorylase | hydrogenphosphate + N-Ribosylnicotinamide ⇌ proton + Nicotinamide + alpha-D-Ribose 1-phosphate | cytoplasm | 2.4.2.-, 2.4.2.1 | ERR2221402.contigs.RAST.CDS.3990 or ERR2221402.contigs.RAST.CDS.4319 or ERR2221402.contigs.RAST.CDS.1848 | -
nicotinamidase | Water + Nicotinamide → Nicotinate + Ammonium | cytoplasm | 3.5.1.19 | ERR2221402.contigs.RAST.CDS.2353 | -
NAD(P) transhydrogenase (B-specific) | Nicotinamide adenine dinucleotide + Nicotinamide adenine dinucleotide phosphate - reduced ⇌ Nicotinamide adenine dinucleotide - reduced + Nicotinamide adenine dinucleotide phosphate | cytoplasm | 1.6.1.1 | ERR2221402.contigs.RAST.CDS.562 or ERR2221402.contigs.RAST.CDS.4440 or ERR2221402.contigs.RAST.CDS.4441 | -

Genes: ERR2221402.contigs.RAST.CDS.3428, ERR2221402.contigs.RAST.CDS.3421, ERR2221402.contigs.RAST.CDS.3023, ERR2221402.contigs.RAST.CDS.1971, ERR2221402.contigs.RAST.CDS.2718, ERR2221402.contigs.RAST.CDS.2353, ERR2221402.contigs.RAST.CDS.3554, ERR2221402.contigs.RAST.CDS.3379, ERR2221402.contigs.RAST.CDS.846, ERR2221402.contigs.RAST.CDS.3990, ERR2221402.contigs.RAST.CDS.1848, ERR2221402.contigs.RAST.CDS.4319, ERR2221402.contigs.RAST.CDS.3274, ERR2221402.contigs.RAST.CDS.3632, ERR2221402.contigs.RAST.CDS.562, ERR2221402.contigs.RAST.CDS.4440, ERR2221402.contigs.RAST.CDS.4441